Organism: Homo sapiens
Evidence: text mining, prediction, high-throughput screens or automatic expansion of pathway diagrams; not curated as such by hand

Text-mined or predicted regulation:
NFE2L2 (Nuclear factor erythroid 2-related factor 2) induces transcription of [this gene product] [ExTRI; PMID 11256947, 12020345]
EGR1 (Early growth response protein 1) regulates transcription of [this gene product] [ENCODE-proximal, PAZAR, DoRothEA confidence D; PMID 20690147]
PRDM14 (PR domain zinc finger protein 14) regulates transcription of [this gene product] [PAZAR, DoRothEA confidence D; PMID 20953172]
ZNF263 (Zinc finger protein 263) regulates transcription of [this gene product] [ENCODE-proximal, PAZAR, DoRothEA confidence D; PMID 19887448]
Transcription factors without a cited paper, each regulates transcription of [this gene product]: ATF3, BCL11A, BCL3, BCLAF1, BRCA1, CCNT2, CTBP2, ELK4, EP300, ESRRA, FOSL1, FOSL2, GABPA, GTF2F1, HDAC2, HMGN3, IRF3, JUN, JUND, KAT2A, MAFF, MAFK, MEF2C, NANOG, NFKB1, NFYA, NFYB, NR3C1, NRF1, POU5F1, PPARGC1A, RAD21, RFX5, RXRA, SETDB1, SIN3A, SIX5, SP2, SREBF1, SREBF2, SRF, STAT1, STAT3, TAF1, TAF7, TCF12, USF2, YY1, ZBTB33, ZEB1, ZNF274 [ENCODE-proximal]; CEBPA, ETS1, FOXP1, GATA3, HNF4A, MITF, SPI1, TAL1, TFAP2C, VDR [PAZAR, DoRothEA confidence D]; CTCF, ESR1, FOS, FOXA1, GATA2 [ENCODE-proximal, PAZAR, DoRothEA confidence D]; E2F4 [HOCOMOCO, PAZAR, DoRothEA confidence C]

Target: PMF1
Identifier: Q6P1K2
Protein name: Polyamine-modulated factor 1